Nucleotide Metabolism in Flavobacterium frigoris DSM 15719
Subsystem of EMBL GEMs Flavobacterium frigoris DSM 15719, a genome-scale metabolic model of Flavobacterium frigoris DSM 15719. It holds 3 reactions and 3 genes.
The model file names no subsystems; reactions are grouped by the subsystem or pathway that their identifiers have in BiGG, VMH, KEGG or MetaCyc, so a group may be only a fragment of its pathway.

1. Adenylate kinase (Inorganic triphosphate), EC 2.7.4.3
   AMP + Inorganic triphosphate ⇌ ADP + Diphosphate  (cytosol)
   Genes: WP_074724364.1

2. CMP deaminase, EC 3.5.4.12
   CMP + H+ + H2O → Ammonium + UMP  (cytosol)
   Genes: WP_074722098.1

3. CTP synthase  NH3, EC 6.3.4.2
   ATP + Ammonium + UTP → ADP + CTP + 2 H+ + Phosphate  (cytosol)
   Genes: WP_074722952.1